Guanine degradation in Mycolicibacterium brisbanense

Class: Purine metabolism. Proteins placed by automatic annotation (unreviewed entries).

Other members. Genes: RMCB_1860 (A0A100VXH0)
